Gut microbiome atlas model msp_0489: Reactions with no subsystem (part 3 of 3)
Organism: unclassified Blautia (metagenomic species pangenome msp_0489)
453 reactions.

reaction | equation | compartment | EC | gene rule | PMID
rxn07987: 3-oxoacyl-[acyl-carrier-protein] reductase (n-C12:1) | NADPH + H+ + 3-oxo-cis-dodec-5-enoyl-[acyl-carrier protein] => NADP + (R)-3-hydroxy-cis-dodec-5-enoyl-[acyl-carrier protein] | cytosol | 1.1.1.100 | - | -
rxn07989: 3-oxoacyl-[acyl-carrier-protein] reductase (n-C14:1) | NADPH + H+ + 3-oxo-cis-myristol-7-eoyl-[acyl-carrier protein] => NADP + (R)-3-hydroxy-cis-myristol-7-eoyl-[acyl-carrier protein] | cytosol | 1.1.1.100 | - | -
rxn07991: 3-oxoacyl-[acyl-carrier-protein] reductase (n-C16:1) | NADPH + H+ + 3-oxo-cis-palm-9-eoyl-[acyl-carrier protein] => NADP + (R)-3-hydroxy-cis-palm-9-eoyl-[acyl-carrier protein] | cytosol | 1.1.1.100 | - | -
rxn07992: 3-oxoacyl-[acyl-carrier-protein] reductase (n-C18:0) | NADPH + H+ + 3-Oxooctadecanoyl-[acyl-carrier protein] => NADP + R-3-Hydroxyoctadecanoyl-acyl-carrierprotein- | cytosol | 1.1.1.100 | - | -
rxn07993: 3-oxoacyl-[acyl-carrier-protein] reductase (n-C18:1) | NADPH + H+ + 3-oxo-cis-vacc-11-enoyl-[acyl-carrier protein] => NADP + (R)-3-hydroxy-cis-vacc-11-enoyl-[acyl-carrier protein] | cytosol | 1.1.1.100 | - | -
rxn07994: 3-oxoacyl-[acyl-carrier-protein] reductase (n-C4:0) | NADPH + H+ + Acetoacetyl-ACP => NADP + (R)-3-Hydroxyacyl-[acyl-carrier protein] | cytosol | 1.1.1.100 | - | -
rxn08180: Biotin synthase | S-Adenosyl-L-methionine + S + Dethiobiotin => L-Methionine + H+ + BIOT + 5'-Deoxyadenosine | cytosol | 2.8.1.6 | - | -
rxn08294: diacylglycerol kinase (n-C12:0) | ATP + 1,2-Diacyl-sn-glycerol didodecanoyl => ADP + 1,2-didodecanoyl-sn-glycerol 3-phosphate | cytosol | 2.7.1.107 | - | -
rxn08295: diacylglycerol kinase (n-C14:0) | ATP + 1,2-Diacyl-sn-glycerol ditetradecanoyl => ADP + 1,2-ditetradecanoyl-sn-glycerol 3-phosphate | cytosol | 2.7.1.107 | - | -
rxn08296: diacylglycerol kinase (n-C14:1) | ATP + 1,2-Diacyl-sn-glycerol ditetradec-7-enoyl => ADP + 1,2-ditetradec-7-enoyl-sn-glycerol 3-phosphate | cytosol | 2.7.1.107 | - | -
rxn08297: diacylglycerol kinase (n-C16:0) | ATP + 1,2-Diacyl-sn-glycerol dihexadecanoyl => ADP + 1,2-dihexadecanoyl-sn-glycerol 3-phosphate | cytosol | 2.7.1.107 | - | -
rxn08298: diacylglycerol kinase (n-C16:1) | ATP + 1,2-Diacyl-sn-glycerol dihexadec-9-enoyl => ADP + 1,2-dihexadec-9-enoyl-sn-glycerol 3-phosphate | cytosol | 2.7.1.107 | - | -
rxn08299: diacylglycerol kinase (n-C18:0) | ATP + 1,2-Diacyl-sn-glycerol dioctadecanoyl => ADP + 1,2-dioctadecanoyl-sn-glycerol 3-phosphate | cytosol | 2.7.1.107 | - | -
rxn08300: diacylglycerol kinase (n-C18:1) | ATP + 1,2-Diacyl-sn-glycerol dioctadec-11-enoyl => ADP + 1,2-dioctadec-11-enoyl-sn-glycerol 3-phosphate | cytosol | 2.7.1.107 | - | -
rxn08386: enoyl-[acyl-carrier-protein] reductase (NADH) (n-C12:1) | NADH + H+ + trans-3-cis-5-dodecenoyl-[acyl-carrier protein] => NAD + cis-dodec-5-enoyl-[acyl-carrier protein] | cytosol | 1.3.1.9 | - | -
rxn08390: enoyl-[acyl-carrier-protein] reductase (NADH) (n-C14:1) | NADH + H+ + trans-3-cis-7-myristoleoyl-[acyl-carrier protein] => NAD + Tetradecenoyl-ACP | cytosol | 1.3.1.9 | - | -
rxn08394: enoyl-[acyl-carrier-protein] reductase (NADH) (n-C16:1) | NADH + H+ + trans-3-cis-9-palmitoleoyl-[acyl-carrier protein] => NAD + Hexadecenoyl-ACP | cytosol | 1.3.1.9 | - | -
rxn08396: enoyl-[acyl-carrier-protein] reductase (NADH) (n-C18:0) | NADH + H+ + trans-octadec-2-enoyl-[acyl-carrier protein] => NAD + Octadecanoyl-ACP | cytosol | 1.3.1.9 | - | -
rxn08398: enoyl-[acyl-carrier-protein] reductase (NADH) (n-C18:1) | NADH + H+ + trans-3-cis-11-vacceoyl-[acyl-carrier protein] => NAD + Octadecenoyl-ACP | cytosol | 1.3.1.9 | - | -
rxn08448: fatty-acid-CoA ligase (decanoate transport via vectoral Co-A coupling) | ATP + CoA + H+ + Decanoate => PPi + AMP + Decanoyl-CoA | cytosol | 6.2.1.3 | - | -
rxn08456: fatty-acid-CoA ligase (hexanoate transport via vectoral Co-A coupling) | ATP + CoA + H+ + Hexanoate => PPi + AMP + Hexanoyl-CoA | cytosol | 6.2.1.3 | - | -
rxn08457: fatty-acid-CoA ligase (octanoate transport via vectoral Co-A coupling) | ATP + CoA + H+ + octanoate => PPi + AMP + Octanoyl-CoA | cytosol | 6.2.1.3 | - | -
rxn08668: Glycerophosphodiester phosphodiesterase (Glycerophosphoserine) | H2O + Glycerophosphoserine => L-Serine + Glycerol-3-phosphate | cytosol | 3.1.4.46 | - | -
rxn10111: Phosphatidylserine syntase (Ecoli) | L-Serine + CDP-diacylglycerol => CMP + phosphatidylserine (Ecoli) | cytosol | 2.7.8.8 | - | -
rxn10110: Phosphatidylserine decarboxylase (Ecoli) | H+ + phosphatidylserine (Ecoli) => CO2 + Phosphatidylethanolamine (Ecoli) | cytosol | 4.1.1.65 | - | -
rxn08803: Lysophospholipase L1 (2-acylglycerophosphoethanolamine, n-C12:0) (periplasm) | H2O + 1-Acyl-sn-glycero-3-phosphoethanolamine dodecanoyl => H+ + Glycerophosphoethanolamine + ddca | cytosol | 3.1.1.5 | - | -
rxn08804: Lysophospholipase L1 (2-acylglycerophosphoethanolamine, n-C14:0) (periplasm) | H2O + 1-Acyl-sn-glycero-3-phosphoethanolamine tetradecanoyl => H+ + Glycerophosphoethanolamine + Myristic acid | cytosol | 3.1.1.5 | - | -
rxn08805: Lysophospholipase L1 (2-acylglycerophosphoethanolamine, n-C14:1) (periplasm) | H2O + 1-Acyl-sn-glycero-3-phosphoethanolamine tetradec-7-enoyl => H+ + Glycerophosphoethanolamine + tetradecenoate | cytosol | 3.1.1.5 | - | -
rxn08806: Lysophospholipase L1 (2-acylglycerophosphoethanolamine, n-C16:0) (periplasm) | H2O + 1-Acyl-sn-glycero-3-phosphoethanolamine hexadecanoyl => H+ + Palmitate + Glycerophosphoethanolamine | cytosol | 3.1.1.5 | - | -
rxn08807: Lysophospholipase L1 (2-acylglycerophosphoethanolamine, n-C16:1) (periplasm) | H2O + 1-Acyl-sn-glycero-3-phosphoethanolamine hexadec-9-enoyl => H+ + Glycerophosphoethanolamine + hexadecenoate | cytosol | 3.1.1.5 | - | -
rxn08808: Lysophospholipase L1 (2-acylglycerophosphoethanolamine, n-C18:0) (periplasm) | H2O + H+ + L-2-Lysophosphatidylethanolamine => Glycerophosphoethanolamine + ocdca | cytosol | 3.1.1.5 | - | -
rxn08809: Lysophospholipase L1 (2-acylglycerophosphoethanolamine, n-C18:1) (periplasm) | H2O + L-2-Lysophosphatidylethanolamine => H+ + Glycerophosphoethanolamine + octadecenoate | cytosol | 3.1.1.5 | - | -
rxn08810: Lysophospholipase L1 (2-acylglycerophosphoglycerol, n-C12:0) (periplasm) | H2O + 1-Acyl-sn-glycero-3-phosphoglycerol dodecanoyl => H+ + ddca + Glycerophosphoglycerol | cytosol | 3.1.1.5 | - | -
rxn08669: Glycerophosphodiester phosphodiesterase (Glycerophosphoglycerol) | H2O + Glycerophosphoglycerol => Glycerol-3-phosphate + Glycerol | cytosol | 3.1.4.46 | - | -
rxn08811: Lysophospholipase L1 (2-acylglycerophosphoglycerol, n-C14:0) (periplasm) | H2O + 1-Acyl-sn-glycero-3-phosphoglycerol tetradecanoyl => H+ + Glycerophosphoglycerol + Myristic acid | cytosol | 3.1.1.5 | - | -
rxn08812: Lysophospholipase L1 (2-acylglycerophosphoglycerol, n-C14:1) (periplasm) | H2O + 1-Acyl-sn-glycero-3-phosphoglycerol tetradec-7-enoyl => H+ + Glycerophosphoglycerol + tetradecenoate | cytosol | 3.1.1.5 | - | -
rxn08813: Lysophospholipase L1 (2-acylglycerophosphoglycerol, n-C16:0) (periplasm) | H2O + 1-Acyl-sn-glycero-3-phosphoglycerol hexadecanoyl => H+ + Palmitate + Glycerophosphoglycerol | cytosol | 3.1.1.5 | - | -
rxn08814: Lysophospholipase L1 (2-acylglycerophosphoglycerol, n-C16:1) (periplasm) | H2O + 1-Acyl-sn-glycero-3-phosphoglycerol hexadec-9-enoyl => H+ + Glycerophosphoglycerol + hexadecenoate | cytosol | 3.1.1.5 | - | -
rxn08815: Lysophospholipase L1 (2-acylglycerophosphoglycerol, n-C18:0) (periplasm) | H2O + 1-Acyl-sn-glycero-3-phosphoglycerol octadecanoyl => H+ + ocdca + Glycerophosphoglycerol | cytosol | 3.1.1.5 | - | -
rxn08816: Lysophospholipase L1 (2-acylglycerophosphoglycerol, n-C18:1) (periplasm) | H2O + 1-Acyl-sn-glycero-3-phosphoglycerol octadec-11-enoyl => H+ + Glycerophosphoglycerol + octadecenoate | cytosol | 3.1.1.5 | - | -
rxn08817: Lysophospholipase L2 (2-acylglycerophosphotidate, n-C12:0) | H2O + 2-dodecanoyl-sn-glycerol 3-phosphate => H+ + Glycerol-3-phosphate + ddca | cytosol | 3.1.1.5 | - | -
rxn08818: Lysophospholipase L2 (2-acylglycerophosphotidate, n-C14:0) | H2O + 2-tetradecanoyl-sn-glycerol 3-phosphate => H+ + Glycerol-3-phosphate + Myristic acid | cytosol | 3.1.1.5 | - | -
rxn08819: Lysophospholipase L2 (2-acylglycerophosphotidate, n-C14:1) | H2O + 2-tetradec-7-enoyl-sn-glycerol 3-phosphate => H+ + Glycerol-3-phosphate + tetradecenoate | cytosol | 3.1.1.5 | - | -
rxn08820: Lysophospholipase L2 (2-acylglycerophosphotidate, n-C16:0) | H2O + 2-hexadecanoyl-sn-glycerol 3-phosphate => H+ + Glycerol-3-phosphate + Palmitate | cytosol | 3.1.1.5 | - | -
rxn08821: Lysophospholipase L2 (2-acylglycerophosphotidate, n-C16:1) | H2O + 2-hexadec-9-enoyl-sn-glycerol 3-phosphate => H+ + Glycerol-3-phosphate + hexadecenoate | cytosol | 3.1.1.5 | - | -
rxn08822: Lysophospholipase L2 (2-acylglycerophosphotidate, n-C18:0) | H2O + 2-octadecanoyl-sn-glycerol 3-phosphate => H+ + Glycerol-3-phosphate + ocdca | cytosol | 3.1.1.5 | - | -
rxn08823: Lysophospholipase L2 (2-acylglycerophosphotidate, n-C18:1) | H2O + 2-octadec-11-enoyl-sn-glycerol 3-phosphate => H+ + Glycerol-3-phosphate + octadecenoate | cytosol | 3.1.1.5 | - | -
rxn08838: Lysophospholipase L2 (2-acylglycerophosphoethanolamine, n-C12:0) | H2O + 2-Acyl-sn-glycero-3-phosphoethanolamine dodecanoyl => H+ + Glycerophosphoethanolamine + ddca | cytosol | 3.1.1.5 | - | -
rxn08839: Lysophospholipase L2 (2-acylglycerophosphoethanolamine, n-C14:0) | H2O + 2-Acyl-sn-glycero-3-phosphoethanolamine tetradecanoyl => H+ + Glycerophosphoethanolamine + Myristic acid | cytosol | 3.1.1.5 | - | -
rxn08840: Lysophospholipase L2 (2-acylglycerophosphoethanolamine, n-C14:1) | H2O + 2-Acyl-sn-glycero-3-phosphoethanolamine tetradec-7-enoyl => H+ + Glycerophosphoethanolamine + tetradecenoate | cytosol | 3.1.1.5 | - | -
rxn08841: Lysophospholipase L2 (2-acylglycerophosphoethanolamine, n-C16:0) | H2O + 2-Acyl-sn-glycero-3-phosphoethanolamine (n-C16:0) => H+ + Palmitate + Glycerophosphoethanolamine | cytosol | 3.1.1.5 | - | -
rxn08842: Lysophospholipase L2 (2-acylglycerophosphoethanolamine, n-C16:1) | H2O + 2-Acyl-sn-glycero-3-phosphoethanolamine hexadec-9-enoyl => H+ + Glycerophosphoethanolamine + hexadecenoate | cytosol | 3.1.1.5 | - | -
rxn08843: Lysophospholipase L2 (2-acylglycerophosphoethanolamine, n-C18:0) | H2O + 2-Acyl-sn-glycero-3-phosphoethanolamine (n-C18:0) => H+ + Glycerophosphoethanolamine + ocdca | cytosol | 3.1.1.5 | - | -
rxn08844: Lysophospholipase L2 (2-acylglycerophosphoethanolamine, n-C18:1) | H2O + 2-Acyl-sn-glycero-3-phosphoethanolamine octadec-11-enoyl => H+ + Glycerophosphoethanolamine + octadecenoate | cytosol | 3.1.1.5 | - | -
rxn08845: Lysophospholipase L2 (2-acylglycerophosphoglycerol, n-C12:0) | H2O + 2-Acyl-sn-glycero-3-phosphoglycerol dodecanoyl => H+ + ddca + Glycerophosphoglycerol | cytosol | 3.1.1.5 | - | -
rxn08846: Lysophospholipase L2 (2-acylglycerophosphoglycerol, n-C14:0) | H2O + 2-Acyl-sn-glycero-3-phosphoglycerol tetradecanoyl => H+ + Glycerophosphoglycerol + Myristic acid | cytosol | 3.1.1.5 | - | -
rxn08847: Lysophospholipase L2 (2-acylglycerophosphoglycerol, n-C14:1) | H2O + 2-Acyl-sn-glycero-3-phosphoglycerol tetradec-7-enoyl => H+ + Glycerophosphoglycerol + tetradecenoate | cytosol | 3.1.1.5 | - | -
rxn08848: Lysophospholipase L2 (2-acylglycerophosphoglycerol, n-C16:0) | H2O + 2-Acyl-sn-glycero-3-phosphoglycerol hexadecanoyl => H+ + Palmitate + Glycerophosphoglycerol | cytosol | 3.1.1.5 | - | -
rxn08849: Lysophospholipase L2 (2-acylglycerophosphoglycerol, n-C16:1) | H2O + 2-Acyl-sn-glycero-3-phosphoglycerol hexadec-9-enoyl => H+ + Glycerophosphoglycerol + hexadecenoate | cytosol | 3.1.1.5 | - | -
rxn08850: Lysophospholipase L2 (2-acylglycerophosphoglycerol, n-C18:0) | H2O + 2-Acyl-sn-glycero-3-phosphoglycerol octadecanoyl => H+ + ocdca + Glycerophosphoglycerol | cytosol | 3.1.1.5 | - | -
rxn08851: Lysophospholipase L2 (2-acylglycerophosphoglycerol, n-C18:1) | H2O + 2-Acyl-sn-glycero-3-phosphoglycerol octadec-11-enoyl => H+ + Glycerophosphoglycerol + octadecenoate | cytosol | 3.1.1.5 | - | -
rxn08926: murein L,D-carboxypeptidase (murein5px4p) (periplasm) | H2O + two disacharide linked murein units, pentapeptide crosslinked tetrapeptide (A2pm->D-ala) (middle of chain) <=> Ala-Ala + two disacharide linked murein units, tripeptide crosslinked tetrapeptide (A2pm->D-ala) (middle of chain) | cytosol | 3.4.17.13 | - | -
rxn08928: murein L,D-carboxypeptidase (murein5p5p) (periplasm) | H2O + two linked disacharide pentapeptide murein units (uncrosslinked, middle of chain) <=> Ala-Ala + two linked disacharide pentapeptide and tripeptide murein units (uncrosslinked, middle of chain) | cytosol | 3.4.17.13 | - | -
rxn09010: 5'-nucleotidase (dIMP) | H2O + dIMP => Phosphate + H+ + Deoxyinosine | cytosol | 3.1.3.5 | - | -
rxn09016: Nucleoside triphosphate tripolyhydrolase | H2O + GTP => H+ + Guanosine + Triphosphate | cytosol | 3.1.5.1 | - | -
rxn09176: polyphosphate kinase | ATP + Phosphate + H+ <=> ADP + PPi | cytosol | 2.7.4.1 | - | -
rxn09240: Sulfate adenyltransferase | H2O + ATP + GTP + Sulfate => Phosphate + PPi + GDP + APS | cytosol | 2.7.7.4 | - | -
rxn09341: UDP-N-acetyl-D-glucosamine pyrophosphohydrolase (periplasm) | H2O + UDP-N-acetylglucosamine => UMP + N-Acetyl-D-glucosamine1-phosphate | cytosol | 3.6.1.45 | - | -
rxn08038: N-acetyl-D-glucosamine 1-phosphatase (periplasm) | H2O + N-Acetyl-D-glucosamine1-phosphate => Phosphate + H+ + N-Acetyl-D-glucosamine | cytosol | 3.1.3.10 | - | -
rxn09348: UDPgalactose pyrophosphohydrolase | H2O + UDP-galactose => UMP + D-Galactose 1-phosphate | cytosol | 3.6.1.45 | - | -
rxn09355: UDP-D-glucuronate pyrophosphohydrolase (periplasm) | H2O + UDPglucuronate => UMP + D-Glucuronate 1-phosphate | cytosol | 3.6.1.45 | - | -
rxn09395: L-sorbitol dehydrogenase (L-sorbose-producing) | NADH + H+ + L-Sorbose => NAD + D-Gulitol | cytosol | 1.1.1.14 | - | -
rxn09399: 1,4-alpha-glucan branching enzyme | Amylose <=> Glycogen | cytosol | 2.4.1.18 | - | -
rxn05740: cpd00155 phosphorylase | Phosphate + H+ + Glycogen <=> Glucose-1-phosphate + glycogen(n-1) | cytosol | 2.4.1.1 | - | -
rxn10363: glycogen phosphorylase | Phosphate + H+ + branching glycogen <=> Glucose-1-phosphate + glycogen(n-1)branch | cytosol | 2.4.1.1 | - | -
rxn08615: glycogen synthase (ADPGlc) | ADPglucose + glycogen(n-1) <=> ADP + Glycogen | cytosol | 2.4.1.21 | - | -
rxn08605: 1,4-alpha-glucan branching enzyme (glycogen -> bglycogen) | Glycogen <=> branching glycogen | cytosol | 2.4.1.18 | - | -
rxn09398: glycogen synthase (UDPGlc) | UDP-glucose + glycogen(n-1) <=> UDP + Glycogen | cytosol | 2.4.1.11 | - | -
rxn09402: methyisocitrate lyase, mitochondrial | 2-Methylcitrate => Pyruvate + Succinate | cytosol | 4.1.3.30 | - | -
rxn09412: glutamate-5-semialdehyde dehydrogenase | NADH + L-Glutamyl 5-phosphate <=> NAD + Phosphate + L-Glutamate5-semialdehyde | cytosol | 1.2.1.41 | - | -
rxn09445: fatty-acid--CoA ligase (n-C26:0), peroxisomal | ATP + CoA + H+ + hexacosanoate => PPi + AMP + Hexacosanoyl-CoA | cytosol | 6.2.1.3 | - | -
rxn09446: fatty-acid--CoA ligase (n-C24:0), peroxisomal | ATP + CoA + H+ + tetracosanoate => PPi + AMP + Lignoceroyl-CoA | cytosol | 6.2.1.3 | - | -
rxn09447: fatty-acid--CoA ligase (octadecynoate) | ATP + CoA + H+ + octadecynoate => PPi + AMP + Octadecynoyl-CoA | cytosol | 6.2.1.3 | - | -
rxn09531: biotin synthase | S + Dethiobiotin => 2 H+ + BIOT | cytosol | 2.8.1.6 | - | -
rxn09633: 4-amino-5-hydroxymethyl-2-methylpyrimidine synthetase | AIR => Phosphate + Glycolaldehyde + Toxopyrimidine | cytosol | - | - | -
rxn09888: cytosine 5-methyltransferase | S-Adenosyl-L-methionine + Cytosine => S-Adenosyl-homocysteine + H+ + 5-Methylcytosine | cytosol | 2.1.1.37 | - | -
rxn09889: dihydroxy-acid dehydratase (2,3-dihydroxy-3-methylpentanoate) | 2,3-Dihydroxy-3-methylvalerate => H2O + (R)-2-Oxo-3-methylpentanoate | cytosol | 4.2.1.9 | - | -
rxn09952: alpha-amylase | Starch <=> Dextrin | cytosol | 3.2.1.1 | - | -
rxn09988: alpha-N-arabinofuranosidase | 2 H2O + Arabinan <=> 3 L-Arabinose | cytosol | 3.2.1.55 | - | -
rxn09995: xylan 1,4-beta-xylosidase | H2O + 1,4-beta-D-Xylan <=> Xylose | cytosol | 3.2.1.37 | - | -
rxn10019: fatty-acid--CoA ligase (Iso-C16:1) | ATP + CoA + Fatty acid (Iso-C16:1) => PPi + AMP + Iso-C16:1 CoA | cytosol | 6.2.1.3 | - | -
rxn10020: fatty-acid--CoA ligase (anteiso-C17:1) | ATP + CoA + Fatty acid (Anteiso-C17:1) => PPi + AMP + Anteiso-C17:1 CoA | cytosol | 6.2.1.3 | - | -
rxn10021: fatty-acid--CoA ligase (Iso-C17:1) | ATP + CoA + Fatty acid (Iso-C17:1) => PPi + AMP + Iso-C17:1 CoA | cytosol | 6.2.1.3 | - | -
rxn10054: dCMP deaminase (CMP) | H2O + CMP + H+ => NH3 + UMP | cytosol | 3.5.4.12 | - | -
rxn10056: NAD kinase (GTP) | NAD + GTP => NADP + GDP | cytosol | 2.7.1.23 | - | -
rxn10058: NAD kinase (dGTP) | NAD + dGTP => NADP + dGDP | cytosol | 2.7.1.23 | - | -
rxn10060: NAD kinase (dTTP) | NAD + TTP => NADP + dTDP | cytosol | 2.7.1.23 | - | -
rxn10091: cob(I)alamin adenosyltransferase | H2O + ATP + Cbl <=> Phosphate + PPi + Calomide | cytosol | 2.5.1.17 | - | -
rxn10192: CDP-glycerol:poly(glycerophosphate) glycerophosphotransferase | 45 CDPglycerol + N-Acetyl-beta-D-mannosaminyl-1,4-N-acetyl-D- glucosaminyldiphosphoundecaprenol => 45 CMP + Prenol-45n teichoic acid | cytosol | 2.7.8.12 | - | -
rxn10194: Teichoic acid (unsubstituted) export | Prenol-45n teichoic acid + Peptidoglycan polymer (n-1 subunits) => Undecaprenylphosphate + glycerol teichoic acid (n=45), linked, unsubstituted | cytosol | 3.6.3.40 | - | -
rxn10196: Teichoic acid (D-alanine substituted) export | Prenol-45n teichoic acid-alanine substituted + Peptidoglycan polymer (n-1 subunits) => Undecaprenylphosphate + glycerol teichoic acid (n=45), linked, D-ala substituted | cytosol | 3.6.3.40 | - | -
rxn10232: isoheptadecanoyl-phosphatidylserine decarboxylase | CO2 + Diisoheptadecanoylphosphatidylethanolamine => 2 H+ + Diisoheptadecanoylphosphatidylserine | cytosol | 4.1.1.65 | - | -
rxn10233: anteisoheptadecanoyl-phosphatidylserine decarboxylase | CO2 + Dianteisoheptadecanoylphosphatidylethanolamine => 2 H+ + Dianteisoheptadecanoylphosphatidylserine | cytosol | 4.1.1.65 | - | -
rxn10234: isotetradecanoyl-phosphatidylserine decarboxylase | CO2 + Diisotetradecanoylphosphatidylethanolamine => 2 H+ + Diisotetradecanoylphosphatidylserine | cytosol | 4.1.1.65 | - | -
rxn10235: isopentadecanoyl-phosphatidylserine decarboxylase | CO2 + Diisopentadecanoylphosphatidylethanolamine => 2 H+ + Diisopentadecanoylphosphatidylserine | cytosol | 4.1.1.65 | - | -
rxn10236: anteisopentadecanoyl-phosphatidylserine decarboxylase | CO2 + Dianteisopentadecanoylphosphatidylethanolamine => 2 H+ + Dianteisopentadecanoylphosphatidylserine | cytosol | 4.1.1.65 | - | -
rxn10237: isohexadecanoyl-phosphatidylserine decarboxylase | CO2 + Diisohexadecanoylphosphatidylethanolamine => 2 H+ + Diisohexadecanoylphosphatidylserine | cytosol | 4.1.1.65 | - | -
rxn10253: isoheptadecanoyl-Diacylglycerol kinase | ATP + 1,2-Diisoheptadecanoyl-sn-glycerol => ADP + 1,2-diisoheptadecanoyl-sn-glycerol 3-phosphate | cytosol | 2.7.1.107 | - | -
rxn10254: anteisoheptadecanoyl-Diacylglycerol kinase | ATP + 1,2-Dianteisoheptadecanoyl-sn-glycerol => ADP + 1,2-dianteisoheptadecanoyl-sn-glycerol 3-phosphate | cytosol | 2.7.1.107 | - | -
rxn10255: isotetradecanoyl-Diacylglycerol kinase | ATP + 1,2-Diisotetradecanoyl-sn-glycerol => ADP + 1,2-diisotetradecanoyl-sn-glycerol 3-phosphate | cytosol | 2.7.1.107 | - | -
rxn10256: isopentadecanoyl-Diacylglycerol kinase | ATP + 1,2-Diisopentadecanoyl-sn-glycerol => ADP + 1,2-diisopentadecanoyl-sn-glycerol 3-phosphate | cytosol | 2.7.1.107 | - | -
rxn10257: anteisopentadecanoyl-Diacylglycerol kinase | ATP + 1,2-Dianteisopentadecanoyl-sn-glycerol => ADP + 1,2-dianteisopentadecanoyl-sn-glycerol 3-phosphate | cytosol | 2.7.1.107 | - | -
rxn10258: isohexadecanoyl-Diacylglycerol kinase | ATP + 1,2-Diisohexadecanoyl-sn-glycerol => ADP + 1,2-diisohexadecanoyl-sn-glycerol 3-phosphate | cytosol | 2.7.1.107 | - | -
rxn10289: palmitoyl-lipoteichoic acid synthesis (n=24), linked, unsubstituted | 24 CDPglycerol + Diglucosyl-1,2 dipalmitoylglycerol => 24 CMP + Palmitoyllipoteichoic acid (n=24), linked, unsubstituted | cytosol | 2.7.8.12 | - | -
rxn10290: myristoyl-lipoteichoic acid synthesis (n=24), linked, unsubstituted | 24 CDPglycerol + Diglucosyl-1,2 dimyristoylglycerol => 24 CMP + Myristoyllipoteichoic acid (n=24), linked, unsubstituted | cytosol | 2.7.8.12 | - | -
rxn10291: stearoyl-lipoteichoic acid synthesis (n=24), linked, unsubstituted | 24 CDPglycerol + Diglucosyl-1,2 distearoylglycerol => 24 CMP + Stearoyllipoteichoic acid (n=24), linked, unsubstituted | cytosol | 2.7.8.12 | - | -
rxn10292: isoheptadecanoyl-lipoteichoic acid synthesis (n=24), linked, unsubstituted | 24 CDPglycerol + Diglucosyl-1,2 diisoheptadecanoylglycerol => 24 CMP + Isoheptadecanoyllipoteichoic acid (n=24), linked, unsubstituted | cytosol | 2.7.8.12 | - | -
rxn10293: anteisoheptadecanoyl-lipoteichoic acid synthesis (n=24), linked, unsubstituted | 24 CDPglycerol + Diglucosyl-1,2 dianteisoheptadecanoylglycerol => 24 CMP + Anteisoheptadecanoyllipoteichoic acid (n=24), linked, unsubstituted | cytosol | 2.7.8.12 | - | -
rxn10294: isotetradecanoyl-lipoteichoic acid synthesis (n=24), linked, unsubstituted | 24 CDPglycerol + Diglucosyl-1,2 diisotetradecanoylglycerol => 24 CMP + Isotetradecanoyllipoteichoic acid (n=24), linked, unsubstituted | cytosol | 2.7.8.12 | - | -
rxn10295: isopentadecanoyl-lipoteichoic acid synthesis (n=24), linked, unsubstituted | 24 CDPglycerol + Diglucosyl-1,2 diisopentadecanoylglycerol => 24 CMP + Isopentadecanoyllipoteichoic acid (n=24), linked, unsubstituted | cytosol | 2.7.8.12 | - | -
rxn10296: anteisopentadecanoyl-lipoteichoic acid synthesis (n=24), linked, unsubstituted | 24 CDPglycerol + Diglucosyl-1,2 dianteisopentadecanoylglycerol => 24 CMP + Anteisopentadecanoyllipoteichoic acid (n=24), linked, unsubstituted | cytosol | 2.7.8.12 | - | -
rxn10297: isohexadecanoyl-lipoteichoic acid synthesis (n=24), linked, unsubstituted | 24 CDPglycerol + Diglucosyl-1,2 diisohexadecanoylglycerol => 24 CMP + Isohexadecanoyllipoteichoic acid (n=24), linked, unsubstituted | cytosol | 2.7.8.12 | - | -
rxn10404: fatty-acid--CoA ligase (Iso-C14:0) | ATP + CoA + H+ + fa1 => PPi + AMP + Iso-C14:0 CoA | cytosol | 6.2.1.3 | - | -
rxn10405: fatty-acid--CoA ligase (anteiso-C15:0) | ATP + CoA + H+ + fa4 => PPi + AMP + Anteiso-C15:0 CoA | cytosol | 6.2.1.3 | - | -
rxn10406: fatty-acid--CoA ligase (Iso-C15:0) | ATP + CoA + H+ + fa3 => PPi + AMP + Iso-C15:0 CoA | cytosol | 6.2.1.3 | - | -
rxn10407: fatty-acid--CoA ligase (Iso-C16:0) | ATP + CoA + H+ + fa6 => PPi + AMP + Iso-C16:0 CoA | cytosol | 6.2.1.3 | - | -
rxn10408: fatty-acid--CoA ligase (anteiso-C17:0) | ATP + CoA + H+ + fa12 => PPi + AMP + Anteiso-C17:0 CoA | cytosol | 6.2.1.3 | - | -
rxn10409: fatty-acid--CoA ligase (Iso-C17:0) | ATP + CoA + H+ + fa11 => PPi + AMP + Iso-C17:0 CoA | cytosol | 6.2.1.3 | - | -
rxn11511 | H2O + Fructoselysine 6-phosphate <=> L-Lysine + D-glucose-6-phosphate | cytosol | 3.5.-.- | - | -
rxn08857: Lysyl-tRNA synthetase | ATP + L-Lysine + H+ + tRNA(Lys) => PPi + AMP + L-Lysine-tRNA (Lys) | cytosol | 6.1.1.6 | - | -
rxn11547: S-Adenosyl-L-methionine:tRNA (uracil-5-)-methyltransferase | S-Adenosyl-L-methionine + tRNA uridine => S-Adenosyl-homocysteine + H+ + tRNA containing thymine | cytosol | 2.1.1.35 | - | -
rxn11548: S-Adenosyl-L-methionine:tRNA (guanine-N1-)-methyltransferase | S-Adenosyl-L-methionine + tRNA guanine => S-Adenosyl-homocysteine + H+ + tRNA containing N1-methylguanine | cytosol | 2.1.1.31 | - | -
rxn11550: S-Adenosyl-L-methionine:tRNA (guanine-N7-)-methyltransferase | S-Adenosyl-L-methionine + tRNA guanine => S-Adenosyl-homocysteine + tRNA containing N7-methylguanine | cytosol | 2.1.1.33 | - | -
rxn11599 | H2O + Penicillin G => H+ + Benzylpenicilloic acid | cytosol | 3.5.2.6 | - | -
rxn11951: S-Adenosyl-L-methionine:tRNA (uracil-5-)-methyltransferase | S-Adenosyl-L-methionine + tRNA UpsiC => S-Adenosyl-homocysteine + H+ + tRNA TpsiC | cytosol | 2.1.1.35 | - | -
rxn12218: ferrochelatase | Fe2+ + Protoporphyrin <=> Heme + 2 H+ | cytosol | - | - | -
rxn12778: adenine phosphoribosyltransferase | PPi + AICAR <=> PRPP + C04051 | cytosol | 2.4.2.7 | - | -
rxn13420: 3-Hydroxybutyryl-CoA-hydratase | H2O + Crotonyl-CoA <=> 3-Hydroxybutyryl-CoA | cytosol | - | - | -
rxn13421: 3-Hydroxybutyryl-CoA-reductase | NAD + 3-Hydroxybutyryl-CoA <=> NADH + H+ + Acetoacetyl-CoA | cytosol | - | - | -
rxn13705: ferredoxin-NADP reductase | NADP + H+ + ferrodoxin (reduced form 4:2) <=> NADPH + ferrodoxin (oxidized form 4:2) | cytosol | 1.18.1.2 | - | -
rxn13741: proline oxidase | L-Proline + Ubiquinone-8 => H+ + 1-Pyrroline-5-carboxylate + Ubiquinol-8 | cytosol | 1.5.1.2 | - | -
rxn13906: Spermidine dehydrogenase | 4-Aminobutanal + 1,3-Propanediamine + FADH2 => H2O + FAD + Spermidine | cytosol | - | - | -
rxn13936: Peptidoglycan subunit synthesis | 2 Undecaprenyl-diphospho-N-acetylmuramoyl--N-acetylglucosamine-L-ala-D-glu-meso-2-6-diaminopimeloyl-D-ala-D-ala => 2 H+ + 2 Bactoprenyl diphosphate + two linked disacharide pentapeptide murein units (uncrosslinked, middle of chain) | cytosol | - | - | -
rxn14093: ATP:N-acetyl-D-hexosamine 1-phosphotransferase | ATP + N-Acetyl-D-hexosamine <=> ADP + N-Acetyl-alpha-D-hexosamine 1-phosphate | cytosol | 2.7.1.162 | - | -
rxn14132: [enzyme]-S-sulfanylcysteine:tRNA-uridine sulfurtransferase(ATP-hydrolysing) | ATP + tRNA uridine + C15812 <=> PPi + AMP + C15811 + tRNA containing s2U | cytosol | 2.8.1.4 | - | -
rxn06195: S-Adenosyl-L-methionine:protein-L-glutamate O-methyltransferase | S-Adenosyl-L-methionine + Protein glutamate => S-Adenosyl-homocysteine + Protein glutamate methyl ester | cytosol | 2.1.1.80 | - | -
rxn06196: Protein-L-glutamate-O4-methyl-ester acylhydrolase | H2O + Protein glutamate methyl ester <=> H+ + Methanol + Protein glutamate | cytosol | 3.1.1.61 | - | -
rxn06252: Alditol:NAD+ 1-oxidoreductase | NADH + H+ + Aldose => NAD + Alditol | cytosol | 1.1.1.21 | - | -
rxn06253: Alditol:NADP+ 1-oxidoreductase | NADP + Alditol <=> NADPH + H+ + Aldose | cytosol | 1.1.1.21 | - | -